Organism: Thermanaerosceptrum fracticalcis. Proteins placed by automatic annotation (unreviewed entries).

Member: acyl phosphate:glycerol-3-phosphate acyltransferase (EC 2.3.1.275). Genes: plsY (BR63_05995, A0A7G6E1E9)
  an acyl phosphate + sn-glycerol 3-phosphate = a 1-acyl-sn-glycero-3-phosphate + phosphate [RHEA:34075]
Member: phosphate acyltransferase (EC 2.3.1.274). Genes: plsX (BR63_06270, A0A7G6E1J7)
  a fatty acyl-[ACP] + phosphate = an acyl phosphate + holo-[ACP] [RHEA:42292]

Pathway: phospholipid metabolism (lipid metabolism) in Thermanaerosceptrum fracticalcis.
